Pathway: Streptomycin biosynthesis - Commensalibacter melissae ESL0284
KEGG pathway comm00521
Organism: Commensalibacter melissae ESL0284 (Prokaryotes > Bacteria > Alphaproteobacteria > Commensalibacter)
Derived from the reference map by orthology, which does not show that the pathway is active here.
Class: Metabolism > Biosynthesis of other secondary metabolites

Streptomycin is an aminocyclitol-aminoglycoside antibiotic produced by Streptomyces griseus. Streptomycin consists of aminocyclitol (streptidine), 6-deoxyhexose (streptose), and N-methyl-L-glucosamine moieties, which are formed by independent biosynthetic pathways. All of the moieties are derived from D-glucose. The streptidine moiety is synthesized via myo-inositol, which is then oxidized at C-1 and transaminated to give scyllo-inosamine. After phosphorylation, the compound is transamidinated by arginine. The same procedure is repeated at the C-3 position. The streptose moiety is made from D-glucose via a dTDP-glucose pathway. The exact biosynthetic route for the N-methyl-L-glucosamine moiety is unknown, though the biosynthetic gene cluster have been proposed.

dTDP-L-Rha biosynthesis, Glc-1P => dTDP-L-Rha (module M00793, complete in this genome)
1) D-Glucose 1-phosphate => dTDP-glucose. dTTP + D-Glucose 1-phosphate <=> Diphosphate + dTDP-glucose (R02328, EC 2.7.7.24). Catalysed by glucose-1-phosphate thymidylyltransferase: rfbA (GN303_08385).
2) dTDP-glucose => dTDP-4-oxo-6-deoxy-D-glucose. dTDP-glucose <=> dTDP-4-oxo-6-deoxy-D-glucose + H2O (R06513, EC 4.2.1.46). Catalysed by dTDP-glucose 4,6-dehydratase: rfbB (GN303_08390).
3) dTDP-4-oxo-6-deoxy-D-glucose <=> dTDP-4-dehydro-beta-L-rhamnose (R06514, EC 5.1.3.13). Catalysed by dTDP-4-dehydrorhamnose 3,5-epimerase: rfbC (GN303_08380).
4) dTDP-4-dehydro-beta-L-rhamnose => dTDP-L-rhamnose. dTDP-L-rhamnose + NADP+ <=> dTDP-4-dehydro-beta-L-rhamnose + NADPH + H+ (R02777, EC 1.1.1.133). Catalysed by dTDP-4-dehydrorhamnose reductase: rfbD (GN303_08375).

Further reactions
1D-myo-Inositol 3-phosphate => myo-Inositol. 1D-myo-Inositol 3-phosphate + H2O <=> myo-Inositol + Orthophosphate (R01187, EC 3.1.3.25). Catalysed by myo-inositol-1(or 4)-monophosphatase: GN303_03290, GN303_07870.
myo-Inositol => 2,4,6/3,5-Pentahydroxycyclohexanone. myo-Inositol + NAD+ <=> 2,4,6/3,5-Pentahydroxycyclohexanone + NADH + H+ (R01183, EC 1.1.1.18). Catalysed by myo-inositol 2-dehydrogenase / D-chiro-inositol 1-dehydrogenase: GN303_00440.
D-Glucose => D-Glucose 6-phosphate. ATP + D-Glucose <=> ADP + D-Glucose 6-phosphate (R00299, EC 2.7.1.2). Catalysed by glucokinase: glk (GN303_01430).

Compounds on the reference map, across all species
D-Glucose; D-Glucose 6-phosphate; D-Glucose 1-phosphate; myo-Inositol; Streptomycin; dTDP-4-dehydro-beta-L-rhamnose; 2,4,6/3,5-Pentahydroxycyclohexanone; dTDP-glucose; Streptidine 6-phosphate; Streptomycin 6-phosphate; 1-Amino-1-deoxy-scyllo-inositol; Dihydrostreptomycin 6-phosphate; 1-Amino-1-deoxy-scyllo-inositol 4-phosphate; 1-Guanidino-1-deoxy-scyllo-inositol 4-phosphate; 1D-1-Guanidino-3-amino-1,3-dideoxy-scyllo-inositol; dTDP-L-rhamnose; dTDP-L-dihydrostreptose; 1D-myo-Inositol 3-phosphate; 1-Guanidino-1-deoxy-scyllo-inositol; 1D-1-Guanidino-1-deoxy-3-dehydro-scyllo-inositol; O-(1->4)-alpha-L-Dihydrostreptosyl-streptidine 6-phosphate; NDP-N-methyl-L-glucosamine; N1-Amidinostreptamine 6-phosphate; dTDP-4-oxo-6-deoxy-D-glucose

Modules complete in this genome
dTDP-L-Rha biosynthesis, Glc-1P => dTDP-L-Rha (M00793)

Related pathways
Polyketide sugar unit biosynthesis
